Serratia marcescens FDAARGOS_65

Carbohydrate-active enzymes of this genome, by CAZy family (locus or protein name [GenBank protein]).
Taxonomy ID: 615
Lineage: cellular organisms; Bacteria; Pseudomonadati; Pseudomonadota; Gammaproteobacteria; Enterobacterales; Yersiniaceae; Serratia
Glycoside Hydrolases (GH) in 47 proteins; GlycosylTransferases (GT) in 48 proteins; Carbohydrate Esterases (CE) in 3 proteins; Auxiliary Activitys (AA) in 2 proteins; Carbohydrate-Binding Modules (CBM) in 12 proteins

GH1
  MC51_001530 [AUU07975.1]
  MC51_011690 [AUU09832.1]
  MC51_013755 [AUU10194.1]
  MC51_010220 [AUU09558.1]
GH2
  MC51_004105 [AUU08449.1]
  MC51_022845 (LacZ) [AUU11854.1]
GH3
  MC51_007325 [AUU09041.1]
  MC51_004365 [AUU08493.1]
  MC51_002585 [AUU08166.1]
GH4
  MC51_015920 [AUU10592.1]
  MC51_003900 [AUU08409.1]
GH8
  MC51_013605 [AUU12336.1]
GH13
  MC51_014105 [AUU10256.1]
  MC51_011900 (TreC) [AUU09873.1]
  MC51_007215 [AUU09022.1]
GH18
  MC51_000250 [AUU07744.1]
  MC51_013700 [AUU10186.1]
GH18+CBM12
  MC51_008155 [AUU09187.1]
GH18+CBM5
  MC51_020865 [AUU11497.1]
GH19
  MC51_019820 [AUU11304.1]
GH20
  MC51_008110 [AUU09178.1]
  MC51_011880 [AUU09869.1]
GH23
  MC51_017830 [AUU10936.1]
  MC51_003360 [AUU08308.1]
  MC51_017605 [AUU10902.1]
  MC51_011030 [AUU12316.1]
  MC51_020000 [AUU11334.1]
GH23+CBM50+CBM50
  MC51_009885 [AUU09507.1]
GH24
  MC51_010025 [AUU09526.1]
  MC51_005055 [AUU08620.1]
GH31
  MC51_020255 [AUU11382.1]
GH32
  MC51_017655 [AUU12377.1]
  MC51_003580 [AUU08349.1]
GH63
  MC51_004120 [AUU08452.1]
GH73
  MC51_023915 (FlgJ) [AUU12047.1]
GH77
  MC51_015705 [AUU10550.1]
GH102
  MC51_018985 [AUU11148.1]
GH103
  MC51_021315 [AUU11573.1]
  MC51_000120 [AUU07718.1]
GH186
  MC51_004660 (MdoG) [AUU08550.1]
GHnc
  MC51_023415 [AUU11958.1]
  MC51_005090 [AUU08627.1]
  MC51_004440 [AUU08508.1]
GT1
  MC51_010875 [AUU09680.1]
GT2
  MC51_006125 [AUU12261.1]
  MC51_024550 [AUU12167.1]
  MC51_004655 [AUU08549.1]
  MC51_014705 [AUU10368.1]
  MC51_006120 [AUU08824.1]
  MC51_024255 [AUU12111.1]
  MC51_014665 [AUU10360.1]
  MC51_003255 [AUU08287.1]
  MC51_013615 (BcsA) [AUU10170.1]
  MC51_024245 [AUU12109.1]
  MC51_021300 [AUU11570.1]
GT4
  MC51_014715 [AUU10370.1]
  MC51_014680 [AUU10363.1]
  MC51_024250 [AUU12110.1]
  MC51_006230 [AUU08841.1]
  MC51_014685 [AUU10364.1]
  MC51_006205 [AUU08837.1]
  MC51_006210 [AUU08838.1]
GT4+GT4
  MC51_006130 [AUU08825.1]
GT5
  MC51_015605 [AUU10532.1]
GT9
  MC51_022945 [AUU11872.1]
  MC51_014700 [AUU10367.1]
  MC51_014690 (RfaQ) [AUU10365.1]
  MC51_014720 [AUU10371.1]
  MC51_014675 [AUU10362.1]
  MC51_014725 [AUU10372.1]
GT19
  MC51_019160 [AUU11180.1]
GT20
  MC51_011590 (fragment) [AUU09813.1]
GT26
  MC51_013495 [AUU10150.1]
GT28
  MC51_010620 (MurG) [AUU09634.1]
GT30
  MC51_014670 [AUU10361.1]
GT35
  MC51_015700 [AUU10549.1]
  MC51_015610 [AUU10533.1]
GT44
  MC51_002350 (fragment) [AUU08120.1]
GT51
  MC51_015815 [AUU10572.1]
  MC51_018115 (MrcB) [AUU10988.1]
  MC51_019060 (PbpC) [AUU11163.1]
  MC51_017195 [AUU10825.1]
GT56
  MC51_013505 [AUU10152.1]
GT73
  MC51_022935 [AUU11870.1]
GT83
  MC51_003240 [AUU08285.1]
GT119
  MC51_010625 [AUU09635.1]
  MC51_008300 [AUU09210.1]
GT120
  MC51_013500 [AUU10151.1]
GT121
  MC51_014710 [AUU10369.1]
  MC51_022940 [AUU11871.1]
  MC51_016860 [AUU10762.1]
CE4+GH153
  MC51_021295 (PgaB) [AUU11569.1]
CE9
  MC51_008140 [AUU09184.1]
CE11
  MC51_010590 (LpxC) [AUU09628.1]
AA10
  MC51_020855 [AUU11495.1]
AA10+CBM73
  MC51_008810 [AUU09305.1]
CBM34+GH13
  MC51_009175 [AUU09374.1]
CBM48+GH13
  MC51_015595 [AUU10530.1]
  MC51_015590 [AUU10529.1]
CBM50
  MC51_000025 [AUU07702.1]
  MC51_024405 [AUU12140.1]
  MC51_010320 [AUU09576.1]
  MC51_018625 [AUU11086.1]
CBM50+CBM50
  MC51_012455 [AUU09972.1]